# RNA biosynthesis > RNA polymerase II-dependent transcription > MEDIATOR transcription co-activator complex > middle module

Organism: Ostreococcus lucimarinus
Source: MapMan bin assignment (Mercator4 X4, Ensembl Plants 39)

RNA biosynthesis > RNA polymerase II-dependent transcription > MEDIATOR transcription co-activator complex > middle module > MED4 component (1):
- OSTLU_28716 (predicted protein)

RNA biosynthesis > RNA polymerase II-dependent transcription > MEDIATOR transcription co-activator complex > middle module > MED10 component (1):
OSTLU_33116

RNA biosynthesis > RNA polymerase II-dependent transcription > MEDIATOR transcription co-activator complex > middle module > MED21 component (1):
OSTLU_27580

RNA biosynthesis > RNA polymerase II-dependent transcription > MEDIATOR transcription co-activator complex > middle module > MED31 component (1):
OSTLU_9356

Identifier: 15.3.6.2
Parent bin: RNA biosynthesis > RNA polymerase II-dependent transcription > MEDIATOR transcription co-activator complex
Child terms with annotated genes: RNA biosynthesis > RNA polymerase II-dependent transcription > MEDIATOR transcription co-activator complex > middle module > MED4 component (1); RNA biosynthesis > RNA polymerase II-dependent transcription > MEDIATOR transcription co-activator complex > middle module > MED10 component (1); RNA biosynthesis > RNA polymerase II-dependent transcription > MEDIATOR transcription co-activator complex > middle module > MED21 component (1); RNA biosynthesis > RNA polymerase II-dependent transcription > MEDIATOR transcription co-activator complex > middle module > MED31 component (1)
